Tetrahydrofolate biosynthesis in Pandoraea anhela

Class: Cofactor biosynthesis. Proteins placed by automatic annotation (unreviewed entries).

Sub-pathway: 7,8-dihydrofolate from 2-amino-4-hydroxy-6-hydroxymethyl-7,8-dihydropteridine diphosphate and 4-aminobenzoate
Step 1 of 2: dihydropteroate synthase (EC 2.5.1.15). Genes: folP (PAN31108_05085, A0A5E4Z5C6)
  (7,8-dihydropterin-6-yl)methyl diphosphate + 4-aminobenzoate = 7,8-dihydropteroate + diphosphate [RHEA:19949]
Step 2 of 2: tetrahydrofolate synthase (EC 6.3.2.17); dihydrofolate synthase (EC 6.3.2.12). Genes: PAN31108_01584 (A0A5E4TT45)
  (6S)-5,6,7,8-tetrahydrofolyl-(gamma-L-Glu)(n) + L-glutamate + ATP = (6S)-5,6,7,8-tetrahydrofolyl-(gamma-L-Glu)(n+1) + ADP + phosphate + H(+) [RHEA:10580]
  7,8-dihydropteroate + L-glutamate + ATP = 7,8-dihydrofolate + ADP + phosphate + H(+) [RHEA:23584]
  (6R)-5,10-methylenetetrahydrofolyl-(gamma-L-Glu)(n) + L-glutamate + ATP = (6R)-5,10-methylenetetrahydrofolyl-(gamma-L-Glu)(n+1) + ADP + phosphate + H(+) [RHEA:51912]
  10-formyltetrahydrofolyl-(gamma-L-Glu)(n) + L-glutamate + ATP = 10-formyltetrahydrofolyl-(gamma-L-Glu)(n+1) + ADP + phosphate + H(+) [RHEA:51904]

Sub-pathway: 5,6,7,8-tetrahydrofolate from 7,8-dihydrofolate
Step 1 of 1: dihydrofolate reductase (EC 1.5.1.3). Genes: PAN31108_01757 (A0A5E4U0U6)
  (6S)-5,6,7,8-tetrahydrofolate + NADP(+) = 7,8-dihydrofolate + NADPH + H(+) [RHEA:15009]

Not placed at a step:
Other members. Genes: PAN31108_01863 (A0A5E4U877)
